L-histidine degradation into L-glutamate in Natronincola ferrireducens

Class: Amino-acid degradation. Proteins placed by automatic annotation (unreviewed entries).

Sub-pathway: N-formimidoyl-L-glutamate from L-histidine
Step 1 of 3: histidine ammonia-lyase (EC 4.3.1.3). Genes: hutH (SAMN05660472_01053, A0A1G9A3V4)
  L-histidine = trans-urocanate + NH4(+) [RHEA:21232]
Step 2 of 3: urocanate hydratase (EC 4.2.1.49). Genes: SAMN05660472_02639 (A0A1G9HE99)
  4-imidazolone-5-propanoate = trans-urocanate + H2O [RHEA:13101]
Step 3 of 3: imidazolonepropionase (EC 3.5.2.7). Genes: hutI (SAMN05660472_02637, A0A1G9HE54)
  4-imidazolone-5-propanoate + H2O = N-formimidoyl-L-glutamate [RHEA:23660]

Sub-pathway: L-glutamate from N-formimidoyl-L-glutamate (hydrolase route)
Step 1 of 1: formimidoylglutamase (EC 3.5.3.8). Genes: hutG (SAMN05660472_02048, A0A1G9F065)
  N-formimidoyl-L-glutamate + H2O = formamide + L-glutamate [RHEA:22492]

Not placed at a step:
Other members. Genes: SAMN05660472_02638 (A0A1G9HDR9)
